Roseitalea-porphyridii (paromita98/RECONSTRUCTION-OF-GENOME-SCALE-METABOLIC-MODEL): pyruvate fermentation to ethanol III
Organism: Roseitalea porphyridii
22 reactions and 2 genes.

reaction | equation | compartment | EC | gene rule | PMID
Ethanol:NAD+ oxidoreductase | NAD + Ethanol <-> H+ + NADH + Acetaldehyde | cytosol | 1.1.1.1 | NZ_CP036532_1_1157772_1158878 | -
acetaldehyde:NAD+ oxidoreductase (CoA-acetylating) | NAD + CoA + Acetaldehyde <-> H+ + NADH + Acetyl-CoA | cytosol | 1.2.1.10 | - | -
pyruvate ferredoxin oxidoreductase | H+ + CO2 + Acetyl-CoA + 2 Reducedferredoxin <-> Pyruvate + CoA + 2 Oxidizedferredoxin | cytosol | 1.2.7.1, 1.2.7.2 | - | -
PDH2 | 2 H+ + Pyruvate + CoA + FMN -> CO2 + Acetyl-CoA + FMNH2 | cytosol | 1.2.7.1, 1.2.7.2 | - | -
2-oxobutanoate:ferredoxin 2-oxidoreductase (CoA-propionylating) | CoA + 2-Oxobutyrate + 2 Oxidizedferredoxin -> H+ + CO2 + Propionyl-CoA + 2 Reducedferredoxin | cytosol | 1.2.7.1, 1.2.7.2 | - | -
Glycerol:NAD+ oxidoreductase | NAD + Glycerol <-> H+ + NADH + D-Glyceraldehyde | cytosol | 1.1.1.1 | NZ_CP036532_1_1157772_1158878 | -
butanal:NAD+ oxidoreductase (CoA-acylating) | NAD + CoA + Butanal <-> H+ + NADH + Butyryl-CoA | cytosol | 1.2.1.10 | - | -
Retinol:NAD+ oxidoreductase | NAD + Retinol <-> H+ + NADH + Retinal | cytosol | 1.1.1.105 | NZ_CP036532_1_1157772_1158878 or NZ_CP036532_1_3197642_3196818 | -
Propane-1,3-diol:NAD+ 1-oxidoreductase | H+ + NADH + Propanal <-> NAD + Optal | cytosol | 1.1.1.1 | NZ_CP036532_1_1157772_1158878 | -
Phenylethylalcohol:NAD+ oxidoreductase | NAD + 2-phenylethanol <-> H+ + NADH + alpha-Tolualdehyde | cytosol | 1.1.1.1 | NZ_CP036532_1_1157772_1158878 | -
4-Hydroxyphenylethanol:NAD+ oxidoreductase | NAD + Tyrosol <-> H+ + NADH + 4-Hydroxyphenylacetaldehyde | cytosol | 1.1.1.1 | NZ_CP036532_1_1157772_1158878 | -
rxn03282 | NAD + 5beta-Cholestane-3alpha,7alpha,26-triol <-> H+ + NADH + 3alpha,7alpha-Dihydroxy-5beta-cholestan-26-al | cytosol | 1.1.1.1 | NZ_CP036532_1_1157772_1158878 | -
3,4-Dihydroxyphenylethyleneglycol:NAD+ oxidoreductase | NAD + 3,4-Dihydroxyphenylethyleneglycol <-> H+ + NADH + 3,4-Dihydroxymandelaldehyde | cytosol | 1.1.1.1 | NZ_CP036532_1_1157772_1158878 | -
3-Methylbutanol:NAD(P) oxidoreductase | NAD + Isoamyl alcohol <-> H+ + NADH + 3-Methylbutanal | cytosol | 1.1.1.1 | NZ_CP036532_1_1157772_1158878 | -
1-hydroxymethylnaphthalene:NAD+ oxidoreductase | NAD + 1-Naphthalenemethanol <-> H+ + NADH + 1-Naphthaldehyde | cytosol | 1.1.1.1 | NZ_CP036532_1_1157772_1158878 | -
(2-naphthyl)methanol:NAD+ oxidoreductase | NAD + (2-Naphthyl)methanol <-> H+ + NADH + 2-Naphthaldehyde | cytosol | 1.1.1.1 | NZ_CP036532_1_1157772_1158878 | -
Trichloroethanol:NAD+ oxidoreductase | H+ + NADH + Chloral hydrate -> H2O + NAD + Trichloroethanol | cytosol | 1.1.1.1 | NZ_CP036532_1_1157772_1158878 | -
alcophosphamide:NAD+ oxidoreductase | H+ + NADH + Aldophosphamide <-> NAD + Alcophosphamide | cytosol | 1.1.1.1 | NZ_CP036532_1_1157772_1158878 | -
2-phenyl-1,3-propanediol monocarbamate:NAD+ oxidoreductase | NAD + 2-Phenyl-1,3-propanediol monocarbamate <-> H+ + NADH + 3-Carbamoyl-2-phenylpropionaldehyde | cytosol | 1.1.1.1 | NZ_CP036532_1_1157772_1158878 | -
4-hydroxy-5-phenyltetrahydro-1,3-oxazin-2-one:NAD+ oxidoreductase | NAD + 4-Hydroxy-5-phenyltetrahydro-1,3-oxazin-2-one <-> H+ + NADH + 5-Phenyl-1,3-oxazinane-2,4-dione | cytosol | 1.1.1.1 | NZ_CP036532_1_1157772_1158878 | -
trans-3-Chloro-2-propene-1-ol:NAD+ oxidoreductase | NAD + trans-3-Chloro-2-propene-1-ol <-> H+ + NADH + 3-Chloroallyl aldehyde | cytosol | 1.1.1.1 | NZ_CP036532_1_1157772_1158878 | -
cis-3-Chloro-2-propene-1-ol:NAD+ oxidoreductase | NAD + cis-3-Chloro-2-propene-1-ol <-> H+ + NADH + cis-3-Chloroallyl aldehyde | cytosol | 1.1.1.1 | NZ_CP036532_1_1157772_1158878 | -

Genes: NZ_CP036532_1_1157772_1158878, NZ_CP036532_1_3197642_3196818